A KEGG organism pathway
Organism: Polaribacter haliotis (Prokaryotes > Bacteria > Bacteroidota > Polaribacter)
The steps and any description are KEGG's general ones. This genome's genes are matched to them by orthology.

Reactions:
  OPC8-CoA => trans-2-Enoyl-OPC8-CoA. OPC8-CoA + FAD <=> trans-2-Enoyl-OPC8-CoA + FADH2 (R07888, EC 1.3.3.6). Catalysed by acyl-CoA oxidase: H9I45_02620.
  3-Oxo-OPC8-CoA => OPC6-CoA. OPC6-CoA + Acetyl-CoA <=> CoA + 3-Oxo-OPC8-CoA (R07891, EC 2.3.1.16). Catalysed by acetyl-CoA acyltransferase: H9I45_05735.
  OPC6-CoA => trans-2-Enoyl-OPC6-CoA. OPC6-CoA + FAD <=> trans-2-Enoyl-OPC6-CoA + FADH2 (R07892, EC 1.3.3.6). Catalysed by acyl-CoA oxidase: H9I45_02620.
  3-Oxo-OPC6-CoA => OPC4-CoA. OPC4-CoA + Acetyl-CoA <=> CoA + 3-Oxo-OPC6-CoA (R07895, EC 2.3.1.16). Catalysed by acetyl-CoA acyltransferase: H9I45_05735.
  OPC4-CoA => trans-2-Enoyl-OPC4-CoA. OPC4-CoA + FAD <=> trans-2-Enoyl-OPC4-CoA + FADH2 (R07896, EC 1.3.3.6). Catalysed by acyl-CoA oxidase: H9I45_02620.
  3-Oxo-OPC4-CoA => (+)-7-Isojasmonic acid CoA. (+)-7-Isojasmonic acid CoA + Acetyl-CoA <=> CoA + 3-Oxo-OPC4-CoA (R07899, EC 2.3.1.16). Catalysed by acetyl-CoA acyltransferase: H9I45_05735.

Name of this pathway: alpha-Linolenic acid metabolism - Polaribacter haliotis
KEGG pathway phal00592
Class: Metabolism > Lipid metabolism
